Glycolysis / Gluconeogenesis in Globicatella sulfidifaciens DSM 15739
Subsystem of EMBL GEMs Globicatella sulfidifaciens DSM 15739, a genome-scale metabolic model of Globicatella sulfidifaciens DSM 15739. It holds 21 reactions and 29 genes.
The model file names no subsystems; reactions are grouped by the subsystem or pathway that their identifiers have in BiGG, VMH, KEGG or MetaCyc, so a group may be only a fragment of its pathway.

reaction | equation | compartment | EC | gene rule | PMID
ENO: Enolase | D-Glycerate 2-phosphate ⇌ H2O + Phosphoenolpyruvate | cytosol | 4.2.1.11 | WP_078756458.1 | -
PYK: Pyruvate kinase | ADP + H+ + Phosphoenolpyruvate → ATP + Pyruvate | cytosol | 2.7.1.40 | WP_078754895.1 or WP_078755574.1 | -
LDH_L: L-lactate dehydrogenase | L-Lactate + NAD+ ⇌ H+ + NADH + Pyruvate | cytosol | 1.1.1.27 | WP_078754984.1 or WP_078755196.1 | -
PDH: Pyruvate dehydrogenase | CoA + NAD+ + Pyruvate → Acetyl-CoA + CO2 + NADH | cytosol | 2.3.1.12 | (WP_078755762.1 and WP_078755763.1 and WP_078755764.1) or (WP_078755761.1 and WP_078755762.1 and WP_078755763.1 and WP_078755764.1) | -
G6PI3: Glucose 6 phosphate isomerase | Beta D glucose 6 phosphate ⇌ D-Fructose 6-phosphate | cytosol | 5.3.1.9 | - | -
PFK: Phosphofructokinase | ATP + D-Fructose 6-phosphate → ADP + D-Fructose 1,6-bisphosphate + H+ | cytosol | 2.7.1.11 | WP_078755573.1 | -
FBA: Fructose-bisphosphate aldolase | D-Fructose 1,6-bisphosphate ⇌ Dihydroxyacetone phosphate + Glyceraldehyde 3-phosphate | cytosol | 4.1.2.13 | WP_078755265.1 | -
TPI: Triose-phosphate isomerase | Dihydroxyacetone phosphate ⇌ Glyceraldehyde 3-phosphate | cytosol | 5.3.1.1 | WP_078756456.1 | -
GAPD: Glyceraldehyde-3-phosphate dehydrogenase | Glyceraldehyde 3-phosphate + NAD+ + Phosphate ⇌ 3-Phospho-D-glyceroyl phosphate + H+ + NADH | cytosol | 1.2.1.59 | WP_066125945.1 | -
PGK: Phosphoglycerate kinase | 3-Phospho-D-glycerate + ATP ⇌ 3-Phospho-D-glyceroyl phosphate + ADP | cytosol | 2.7.2.3 | WP_078756455.1 | -
FBP: Fructose-bisphosphatase | D-Fructose 1,6-bisphosphate + H2O → D-Fructose 6-phosphate + Phosphate | cytosol | 3.1.3.11 | WP_078755279.1 | -
PGI: Glucose-6-phosphate isomerase | D-Glucose 6-phosphate ⇌ D-Fructose 6-phosphate | cytosol | 5.3.1.9 | WP_078756559.1 | -
GCCc: Glycine-cleavage complex | NAD+ + Dihydrolipolprotein → H+ + NADH + Lipoylprotein | cytosol | 1.8.1.4 | WP_078755764.1 | -
PGM: Phosphoglycerate mutase | D-Glycerate 2-phosphate ⇌ 3-Phospho-D-glycerate | cytosol | 5.4.2.12 | WP_078755218.1 or WP_078756457.1 | -
G6PP: Glucose-6-phosphate phosphatase | D-Glucose 6-phosphate + H2O → D-Glucose + Phosphate | cytosol | 3.1.3.9 | WP_078754961.1 | -
HEX1: Hexokinase (D-glucose:ATP) | ATP + D-Glucose → ADP + D-Glucose 6-phosphate + H+ | cytosol | 2.7.1.2 | WP_078755176.1 or WP_078755187.1 or WP_078755912.1 | -
GLBRAN2: 1,4-alpha-glucan branching enzyme (glycogen -> bglycogen) | Glycogen → Branching glycogen | cytosol | 2.4.1.18 | WP_078755752.1 | -
GLCP2: Glycogen phosphorylase | Branching glycogen + Phosphate → D-Glucose 1-phosphate | cytosol | 2.4.1.1 | WP_078756048.1 | -
GLGC: Glucose-1-phosphate adenylyltransferase | ATP + D-Glucose 1-phosphate + H+ → ADPglucose + Diphosphate | cytosol | 2.7.7.27 | WP_078755753.1 or WP_078755754.1 or WP_078755817.1 | -
GLCS1: Glycogen synthase (ADPGlc) | ADPglucose → ADP + Glycogen + H+ | cytosol | 2.4.1.21 | WP_078755828.1 or WP_078756519.1 | -
GLCP: Glycogen phosphorylase | Glycogen + Phosphate → D-Glucose 1-phosphate | cytosol | - | WP_078755752.1 or WP_078756048.1 | -

Genes: WP_078756458.1, WP_078755265.1, WP_078755279.1, WP_078754961.1, WP_066125945.1, WP_078755764.1, WP_078755752.1, WP_078756048.1, WP_078755828.1, WP_078756519.1, WP_078755753.1, WP_078755754.1, WP_078755817.1, WP_078755176.1, WP_078755187.1, WP_078755912.1, WP_078754984.1, WP_078755196.1, WP_078755762.1, WP_078755763.1, WP_078755761.1, WP_078755573.1, WP_078756559.1, WP_078756455.1, WP_078755218.1, WP_078756457.1, WP_078754895.1, WP_078755574.1, WP_078756456.1